Heme O biosynthesis in Falsigemmobacter intermedius

Class: Porphyrin-containing compound metabolism. Proteins placed by automatic annotation (unreviewed entries).

Sub-pathway: heme O from protoheme
Step 1 of 1: heme o synthase (EC 2.5.1.141). Genes: ctaB (EP867_05375, A0A444MEL8)
  heme b + (2E,6E)-farnesyl diphosphate + H2O = Fe(II)-heme o + diphosphate [RHEA:28070]
